Pathway: Cobalamin transport and metabolism - Mycobacterium kansasii ATCC 12478
KEGG pathway mkn04980
Organism: Mycobacterium kansasii ATCC 12478 (Prokaryotes > Bacteria > Actinomycetota > Mycobacterium)
Genes are placed on KEGG's reference pathway by orthology. The organism may not use every step.
Only part of this genome's gene assignments is listed here.
Class: Organismal Systems > Digestive system

Interactions and regulation (reference wiring, genes placed by orthology):
* MKAN_06320 [MMAB] activates Cob(II)alamin by binding.
* Cobamide coenzyme activates MKAN_27345 [MUT]/MKAN_27350 [MUT].

Genes:
* MKAN_02325: methionine synthase [K00548; EC 2.1.1.13]
* MKAN_06320: cob(I)yrinic acid a,c-diamide adenosyltransferase [K00798; EC 2.5.1.17]
* MKAN_27345: methylmalonyl-CoA mutase [K01847; EC 5.4.99.2]
* MKAN_27350: methylmalonyl-CoA mutase [K01847; EC 5.4.99.2]
